A KEGG organism pathway
Organism: Ogataea parapolymorpha (Eukaryotes > Fungi > Ascomycetes > Pichiomycetes)
Derived from the reference map by orthology, which does not show that the pathway is active here.

## Reaction sequence 1
(1) L-Glutamate => 4-Aminobutanoate. L-Glutamate <=> 4-Aminobutanoate + CO2 (R00261, EC 4.1.1.15). Catalysed by glutamate decarboxylase: HPODL_04307, HPODL_04652.
(2) 4-Aminobutanoate <=> Succinate semialdehyde. 4-Aminobutanoate + 2-Oxoglutarate <=> Succinate semialdehyde + L-Glutamate (R01648, EC 2.6.1.19). Catalysed by 4-aminobutyrate aminotransferase / (S)-3-amino-2-methylpropionate transaminase: HPODL_01714.
(3) Succinate semialdehyde => Succinate. Succinate semialdehyde + NAD+ + H2O <=> Succinate + NADH + H+ (R00713, EC 1.2.1.16). Catalysed by succinate-semialdehyde dehydrogenase / glutarate-semialdehyde dehydrogenase: HPODL_01029, HPODL_03278. Alternatively: Succinate semialdehyde + NADP+ + H2O <=> Succinate + NADPH + H+ (R00714, EC 1.2.1.16, 1.2.1.79). Catalysed by succinate-semialdehyde dehydrogenase / glutarate-semialdehyde dehydrogenase: HPODL_01029, HPODL_03278.

## Further reactions
- Acetyl-CoA <=> Acetoacetyl-CoA. 2 Acetyl-CoA <=> CoA + Acetoacetyl-CoA (R00238, EC 2.3.1.9). Catalysed by acetyl-CoA C-acetyltransferase: HPODL_01088.
- Acetoacetyl-CoA + Acetyl-CoA => (S)-3-Hydroxy-3-methylglutaryl-CoA. (S)-3-Hydroxy-3-methylglutaryl-CoA + CoA <=> Acetyl-CoA + H2O + Acetoacetyl-CoA (R01978, EC 2.3.3.10). Catalysed by hydroxymethylglutaryl-CoA synthase: HPODL_03732.
- Propan-2-ol <=> Acetone. Propan-2-ol + NAD+ <=> Acetone + NADH + H+ (R10703, EC 1.1.1.-). Catalysed by alcohol dehydrogenase: HPODL_03061.
- Pyruvate => (S)-2-Acetolactate. (S)-2-Acetolactate + CO2 <=> 2 Pyruvate (R00226, EC 2.2.1.6). Catalysed by acetolactate synthase I/II/III large subunit: HPODL_02477; acetolactate synthase I/III small subunit: HPODL_01336.
- (R)-Acetoin <=> (R,R)-Butane-2,3-diol. (R,R)-Butane-2,3-diol + NAD+ <=> (R)-Acetoin + NADH + H+ (R02946, EC 1.1.1.4). Catalysed by (R,R)-butanediol dehydrogenase / meso-butanediol dehydrogenase / diacetyl reductase: HPODL_00988.
- Diacetyl => (R)-Acetoin. (R)-Acetoin + NAD+ <=> Diacetyl + NADH + H+ (R02855, EC 1.1.1.303). Catalysed by (R,R)-butanediol dehydrogenase / meso-butanediol dehydrogenase / diacetyl reductase: HPODL_00988.
- 2-Oxoglutarate => 2-Hydroxyglutarate. 2-Hydroxyglutarate + FAD <=> 2-Oxoglutarate + FADH2 (R03534, EC 1.1.99.2). Catalysed by 2-hydroxyglutarate dehydrogenase: HPODL_01730.
- meso-2,3-Butanediol <=> (S)-Acetoin. meso-2,3-Butanediol + NAD+ <=> (S)-Acetoin + NADH + H+ (R10504, EC 1.1.1.-). Catalysed by (R,R)-butanediol dehydrogenase / meso-butanediol dehydrogenase / diacetyl reductase: HPODL_00988.

This pathway is Butanoate metabolism - Ogataea parapolymorpha.
KEGG pathway opa00650
Class: Metabolism > Carbohydrate metabolism

## Modules complete in this genome
- GABA (gamma-Aminobutyrate) shunt (M00027)
